# Nitrogen metabolism - Kwoniella dejecticola
KEGG pathway kdj00910
Organism: Kwoniella dejecticola (Eukaryotes > Fungi > Basidiomycetes > Tremellomycetes)
The steps and any description are KEGG's general ones. This genome's genes are matched to them by orthology.
Class: Metabolism > Energy metabolism

## Assimilatory nitrate reduction, nitrate => ammonia (module M00531, partly present)
1. Nitrate => Nitrite. Reaction R00791 or R00794 or R00796 or R00798. No gene is listed for this step.
2. Nitrite => Ammonia. Ammonia + 3 NAD+ + 2 H2O <=> Nitrite + 3 NADH + 3 H+ (R00787, EC 1.7.1.4). Catalysed by nitrite reductase (NAD(P)H): I303_103155 (28966875). Alternatively: Ammonia + 3 NADP+ + 2 H2O <=> Nitrite + 3 NADPH + 3 H+ (R00789, EC 1.7.1.4). Catalysed by nitrite reductase (NAD(P)H): I303_103155.

## Further reactions
* Ammonia => L-Glutamine. ATP + L-Glutamate + Ammonia <=> ADP + Orthophosphate + L-Glutamine (R00253, EC 6.3.1.2). Catalysed by glutamine synthetase: I303_100172 (28963872), I303_107970 (28971662).
* L-Glutamate <=> Ammonia. L-Glutamate + NAD+ + H2O <=> 2-Oxoglutarate + Ammonia + NADH + H+ (R00243, EC 1.4.1.2). Catalysed by glutamate dehydrogenase: I303_101945 (28965618).
* L-Glutamate <=> Ammonia. L-Glutamate + NADP+ + H2O <=> 2-Oxoglutarate + Ammonia + NADPH + H+ (R00248, EC 1.4.1.4). Catalysed by glutamate dehydrogenase (NADP+): I303_102846 (28966560).
* L-Glutamine => L-Glutamate. 2 L-Glutamate + NAD+ <=> L-Glutamine + 2-Oxoglutarate + NADH + H+ (R00093, EC 1.4.1.14). Catalysed by glutamate synthase (NADH): I303_102211 (28965347).
* CO2 => HCO3-. HCO3- + H+ <=> CO2 + H2O (R10092, EC 4.2.1.1). Catalysed by carbonic anhydrase: I303_100974 (28964677), I303_104530 (28968192), I303_107393 (28970496).
* HCO3- + Cyanate => Carbamate. Cyanate + H+ + HCO3- <=> CO2 + Carbamate (R03546, EC 4.2.1.104). Catalysed by cyanate lyase: I303_101593 (28965972).
* Formamide => Ammonia + Formate. Formamide + H2O <=> Formate + Ammonia (R00524, EC 3.5.1.49). Catalysed by formamidase: I303_101948 (28965615).
* Nitrile => Ammonia. Nitrile + 2 H2O <=> Carboxylate + Ammonia (R00540, EC 3.5.5.1). Catalysed by nitrilase: I303_100838 (28964539).
